A KEGG organism pathway
Organism: Swingsia samuiensis (Prokaryotes > Bacteria > Alphaproteobacteria > Swingsia)
Genes are placed on KEGG's reference pathway by orthology. The organism may not use every step.

[Reactions]
* 1D-myo-Inositol 3-phosphate => myo-Inositol. 1D-myo-Inositol 3-phosphate + H2O <=> myo-Inositol + Orthophosphate (R01187, EC 3.1.3.25). Catalysed by myo-inositol-1(or 4)-monophosphatase: E3D00_01335, E3D00_09120.
* Inositol 1-phosphate => myo-Inositol. Inositol 1-phosphate + H2O <=> myo-Inositol + Orthophosphate (R01185, EC 3.1.3.25). Catalysed by myo-inositol-1(or 4)-monophosphatase: E3D00_01335, E3D00_09120.
* myo-Inositol 4-phosphate => myo-Inositol. myo-Inositol 4-phosphate + H2O <=> myo-Inositol + Orthophosphate (R01186, EC 3.1.3.25). Catalysed by myo-inositol-1(or 4)-monophosphatase: E3D00_01335, E3D00_09120.

Name of this pathway: Inositol phosphate metabolism - Swingsia samuiensis
KEGG pathway ssam00562
Class: Metabolism > Carbohydrate metabolism
